nicotinate degradation I in Hypericibacter adhaerens
Subsystem of Hypericibacter-adhaerens (paromita98/RECONSTRUCTION-OF-GENOME-SCALE-METABOLIC-MODEL), a genome-scale metabolic model of Hypericibacter adhaerens. It holds 6 reactions and 5 genes.

1. nicotinate:cytochrome 6-oxidoreductase (hydroxylating), EC 1.17.2.1
   H2O + Niacin + 2 Ferricytochrome ⇌ 2 H+ + 6-Hydroxynicotinate + 2 Ferrocytochrome  (cytosol)

2. 6-hydroxynicotinate,NADH:oxygen oxidoreductase (3-hydroxylating, decarboxylating), EC 1.14.13.114
   2 H+ + O2 + NADH + 6-Hydroxynicotinate → H2O + CO2 + NAD + 2,5-Dihydroxypyridine  (cytosol)
   Genes: NZ_CP042582_1_1143058_1141937 or NZ_CP042582_1_4369805_4368846

3. 2,5-dihydroxypyridine:oxygen 5,6-oxidoreductase, EC 1.13.11.9
   O2 + 2,5-Dihydroxypyridine → H+ + N-Formyl maleamic acid  (cytosol)
   Genes: NZ_CP042582_1_4368638_4367631 or NZ_CP042582_1_5149116_5148124

4. N-formylmaleamic acid amidohydrolase, EC 3.5.1.106
   H2O + N-Formyl maleamic acid → H+ + Formate + Maleamate  (cytosol)

5. maleamate amidohydrolase, EC 3.5.1.107
   H2O + Maleamate → NH3 + Maleate  (cytosol)

6. Maleate cis-trans-isomerase, EC 5.2.1.1
   Maleate ⇌ Fumarate  (cytosol)
   Genes: NZ_CP042582_1_5150744_5150004

Genes: NZ_CP042582_1_5150744_5150004, NZ_CP042582_1_1143058_1141937, NZ_CP042582_1_4369805_4368846, NZ_CP042582_1_4368638_4367631, NZ_CP042582_1_5149116_5148124